Ubiquinone biosynthesis in Mameliella alba KU6B

Genome GCF_011405015.1 (Alphaproteobacteria); 5 of 9 orthologous groups present.

- UbiA, 4-hydroxybenzoate polyprenyltransferase (COG0382; EC 2.5.1.39): KU6B_RS19000 (WP_167646611.1, 495 aa), KU6B_RS20690 (WP_074621123.1, 321 aa)
  an all-trans-polyprenyl diphosphate + 4-hydroxybenzoate = a 4-hydroxy-3-(all-trans-polyprenyl)benzoate + diphosphate
- UbiD, 3-polyprenyl-4-hydroxybenzoate decarboxylase catalytic subunit (COG0043; EC 4.1.1.98): KU6B_RS04735 (WP_172429139.1, 461 aa)
  a 4-hydroxy-3-(all-trans-polyprenyl)benzoate + H(+) = a 2-(all-trans-polyprenyl)phenol + CO2
- UbiX, 3-polyprenyl-4-hydroxybenzoate decarboxylase partner subunit (COG0163; EC 2.5.1.129): KU6B_RS04740 (WP_172429140.1, 194 aa)
  dimethylallyl phosphate + FMNH2 = prenylated FMNH2 + phosphate
- UbiH, 2-polyprenyl-6-methoxyphenol hydroxylase (COG0654; EC 1.14.13.240): KU6B_RS01390 (WP_088714180.1, 389 aa), KU6B_RS02305 (WP_172428887.1, 534 aa), KU6B_RS03195 (WP_043136875.1, 380 aa), KU6B_RS04125 (WP_172429090.1, 415 aa), KU6B_RS05885 (WP_172429257.1, 540 aa), KU6B_RS05975 (WP_172429268.1, 403 aa), KU6B_RS06840 (WP_172429350.1, 382 aa), KU6B_RS07550 (WP_172429412.1, 380 aa), KU6B_RS09040 (WP_172429571.1, 397 aa), KU6B_RS11600 (WP_172429830.1, 390 aa), KU6B_RS19665 (WP_069209124.1, 397 aa)
  a 2-(all-trans-polyprenyl)phenol + NADPH + O2 + H(+) = a 3-(all-trans-polyprenyl)benzene-1,2-diol + NADP(+) + H2O
- UbiG, 2-polyprenyl-6-hydroxyphenol methylase (COG2227; EC 2.1.1.222): KU6B_RS04010 (WP_172429079.1, 196 aa), KU6B_RS08015 (WP_172429464.1, 226 aa), KU6B_RS22290 (WP_069209389.1, 203 aa), KU6B_RS26245 (WP_172431301.1, 245 aa), KU6B_RS29765 (WP_252979348.1, 337 aa)
  a 3-(all-trans-polyprenyl)benzene-1,2-diol + S-adenosyl-L-methionine = a 2-methoxy-6-(all-trans-polyprenyl)phenol + S-adenosyl-L-homocysteine + H(+)
Not found in this genome: UbiC (COG3161), AarF (COG0661), COQ7 (COG2941), COQ4 (COG5031)
